# Histidine metabolism - Streptomyces tirandamycinicus
KEGG pathway stir00340
Organism: Streptomyces tirandamycinicus (Prokaryotes > Bacteria > Actinomycetota > Streptomyces)
Genes are placed on KEGG's reference pathway by orthology. The organism may not use every step.
Class: Metabolism > Amino acid metabolism

## Histidine biosynthesis, PRPP => histidine (module M00026, complete in this genome)
(1) 5-Phospho-alpha-D-ribose 1-diphosphate <=> 1-(5-Phospho-D-ribosyl)-ATP. 1-(5-Phospho-D-ribosyl)-ATP + Diphosphate <=> ATP + 5-Phospho-alpha-D-ribose 1-diphosphate (R01071, EC 2.4.2.17). Catalysed by ATP phosphoribosyltransferase: DDW44_11215.
(2) 1-(5-Phospho-D-ribosyl)-ATP => Phosphoribosyl-AMP. 1-(5-Phospho-D-ribosyl)-ATP + H2O <=> Phosphoribosyl-AMP + Diphosphate (R04035, EC 3.6.1.31). Catalysed by phosphoribosyl-ATP pyrophosphohydrolase: DDW44_11220.
(3) Phosphoribosyl-AMP => 5-(5-Phospho-D-ribosylaminoformimino)-1-(5-phosphoribosyl)-imidazole-4-carboxamide. Phosphoribosyl-AMP + H2O <=> 5-(5-Phospho-D-ribosylaminoformimino)-1-(5-phosphoribosyl)-imidazole-4-carboxamide (R04037, EC 3.5.4.19). Catalysed by phosphoribosyl-AMP cyclohydrolase: DDW44_03475.
(4) 5-(5-Phospho-D-ribosylaminoformimino)-1-(5-phosphoribosyl)-imidazole-4-carboxamide <=> N-(5'-Phospho-D-1'-ribulosylformimino)-5-amino-1-(5''-phospho-D-ribosyl)-4-imidazolecarboxamide (R04640, EC 5.3.1.16). Catalysed by phosphoribosyl isomerase A: DDW44_03500.
(5) N-(5'-Phospho-D-1'-ribulosylformimino)-5-amino-1-(5''-phospho-D-ribosyl)-4-imidazolecarboxamide => D-erythro-1-(Imidazol-4-yl)glycerol 3-phosphate. N-(5'-Phospho-D-1'-ribulosylformimino)-5-amino-1-(5''-phospho-D-ribosyl)-4-imidazolecarboxamide + L-Glutamine <=> D-erythro-1-(Imidazol-4-yl)glycerol 3-phosphate + 1-(5'-Phosphoribosyl)-5-amino-4-imidazolecarboxamide + L-Glutamate (R04558, EC 4.3.2.10). Catalysed by imidazole glycerol-phosphate synthase subunit HisF: DDW44_03490; imidazole glycerol-phosphate synthase subunit HisH: DDW44_03505.
(6) D-erythro-1-(Imidazol-4-yl)glycerol 3-phosphate => 3-(Imidazol-4-yl)-2-oxopropyl phosphate. D-erythro-1-(Imidazol-4-yl)glycerol 3-phosphate <=> 3-(Imidazol-4-yl)-2-oxopropyl phosphate + H2O (R03457, EC 4.2.1.19). Catalysed by imidazoleglycerol-phosphate dehydratase: DDW44_03510.
(7) 3-(Imidazol-4-yl)-2-oxopropyl phosphate <=> L-Histidinol phosphate. L-Histidinol phosphate + 2-Oxoglutarate <=> 3-(Imidazol-4-yl)-2-oxopropyl phosphate + L-Glutamate (R03243, EC 2.6.1.9). Catalysed by histidinol-phosphate aminotransferase: DDW44_02685, DDW44_03515, hisC (DDW44_14815), hisC (DDW44_29230).
(8) L-Histidinol phosphate => L-Histidinol. L-Histidinol phosphate + H2O <=> L-Histidinol + Orthophosphate (R03013, EC 3.1.3.15). Catalysed by histidinol-phosphatase: hisN (DDW44_20360).
(9) L-Histidinol => L-Histidinal. L-Histidinol + NAD+ <=> L-Histidinal + NADH + H+ (R03012, EC 1.1.1.23). Catalysed by histidinol dehydrogenase: hisD (DDW44_03520).
(10) L-Histidinal => L-Histidine. L-Histidinal + H2O + NAD+ <=> L-Histidine + NADH + H+ (R01163, EC 1.1.1.23). Catalysed by histidinol dehydrogenase: hisD.

## Ergothioneine biosynthesis, bacteria, histidine => ergothioneine (module M01062, partly present)
(1) L-Glutamate + L-Cysteine => gamma-L-Glutamyl-L-cysteine. ATP + L-Glutamate + L-Cysteine <=> ADP + Orthophosphate + gamma-L-Glutamyl-L-cysteine (R00894, EC 6.3.2.2). Catalysed by glutamate---cysteine ligase: egtA (DDW44_28490).
(2) New starting compound: L-Histidine => Hercynine. L-Histidine + 3 S-Adenosyl-L-methionine + H+ <=> Hercynine + 3 S-Adenosyl-L-homocysteine (R01169, EC 2.1.1.44). Catalysed by L-histidine Nalpha-methyltransferase: egtD (DDW44_28475).
(3) gamma-L-Glutamyl-L-cysteine + Hercynine => gamma-L-Glutamyl-S-(hercyn-2-yl)-L-cysteine S-oxide. Hercynine + gamma-L-Glutamyl-L-cysteine + Oxygen <=> gamma-L-Glutamyl-S-(hercyn-2-yl)-L-cysteine S-oxide + H2O (R11013, EC 1.14.99.50). Catalysed by gamma-glutamyl hercynylcysteine S-oxide synthase: DDW44_28485.
(4) gamma-L-Glutamyl-S-(hercyn-2-yl)-L-cysteine S-oxide => S-(Hercyn-2-yl)-L-cysteine S-oxide. gamma-L-Glutamyl-S-(hercyn-2-yl)-L-cysteine S-oxide + H2O <=> S-(Hercyn-2-yl)-L-cysteine S-oxide + L-Glutamate (R11021, EC 3.5.1.118). Catalysed by gamma-glutamyl hercynylcysteine S-oxide hydrolase: egtC (DDW44_28480).
(5) S-(Hercyn-2-yl)-L-cysteine S-oxide => Ergothioneine. Reaction R11023. No gene is listed for this step.

## Histidine degradation, histidine => N-formiminoglutamate => glutamate (module M00045, partly present)
(1) L-Histidine => Urocanate. L-Histidine <=> Urocanate + Ammonia (R01168, EC 4.3.1.3). Catalysed by histidine ammonia-lyase: hutH (DDW44_19080).
(2) Urocanate => 4-Imidazolone-5-propanoate. 4-Imidazolone-5-propanoate <=> Urocanate + H2O (R02914, EC 4.2.1.49). Catalysed by urocanate hydratase: DDW44_11740.
(3) 4-Imidazolone-5-propanoate => N-Formimino-L-glutamate. 4-Imidazolone-5-propanoate + H2O <=> N-Formimino-L-glutamate (R02288, EC 3.5.2.7). Catalysed by imidazolonepropionase: DDW44_11710.
(4) N-Formimino-L-glutamate => N-Formyl-L-glutamate. Reaction R02286. No gene is listed for this step.
(5) N-Formyl-L-glutamate => L-Glutamate. Reaction R00525. No gene is listed for this step.

## Further reactions
- Imidazole-4-acetaldehyde => Imidazole-4-acetate. Imidazole-4-acetaldehyde + NAD+ + H2O <=> Imidazole-4-acetate + NADH + H+ (R04065, EC 1.2.1.3). Catalysed by aldehyde dehydrogenase (NAD+): DDW44_02590, DDW44_04850, DDW44_12765, DDW44_16710, DDW44_18985, DDW44_31145.
- N-Methylhistamine => Methylimidazole acetaldehyde. N-Methylhistamine + H2O + Oxygen <=> Methylimidazole acetaldehyde + Ammonia + Hydrogen peroxide (R04674, EC 1.4.3.4). Catalysed by monoamine oxidase: DDW44_06185.

## Modules complete in this genome
- Histidine biosynthesis, PRPP => histidine (M00026)
